Central Metabolism in Spirochaeta thermophila DSM 6578
Subsystem of EMBL GEMs Spirochaeta thermophila DSM 6578, a genome-scale metabolic model of Spirochaeta thermophila DSM 6578. It holds 4 reactions and 4 genes.
The model file names no subsystems; reactions are grouped by the subsystem or pathway that their identifiers have in BiGG, VMH, KEGG or MetaCyc, so a group may be only a fragment of its pathway.

reaction | equation | compartment | EC | gene rule | PMID
GHBDHy: Gamma-hydroxybutyrate dehydrogenase (NADPH) | H+ + NADPH + Succinic semialdehyde <=> Gamma-hydroxybutyrate + NADP+ | cytosol | 1.1.1.-, 1.1.1. | WP_014625253.1 | -
INS2D: Inositol 2-dehydrogenase | Myo-Inositol + NAD+ => H+ + NADH + 2-Inosose | cytosol | 1.1.1.18 | WP_014624292.1 | -
POR: Pyruvate synthase | CoA + Pyruvate + Ferredoxin (oxidized form 4:2) => Acetyl-CoA + CO2 + H+ + Ferredoxin (reduced form 4:2) | cytosol | - | WP_014625311.1 | -
PPDK: Pyruvate,phosphate dikinase. | ATP + Phosphate + Pyruvate => AMP + H+ + Phosphoenolpyruvate + Diphosphate | cytosol | 2.7.9.1 | WP_014624096.1 | -

Genes: WP_014625253.1, WP_014624292.1, WP_014625311.1, WP_014624096.1